Organism: Enterococcus casseliflavus EC20. Proteins placed by automatic annotation (unreviewed entries).

Sub-pathway: L-glutamate 5-semialdehyde from L-glutamate
Step 1 of 2: glutamate 5-kinase (EC 2.7.2.11). Genes: proB (ECBG_01169, C9A8T9)
  L-glutamate + ATP = L-glutamyl 5-phosphate + ADP [RHEA:14877]
Step 2 of 2: glutamate-5-semialdehyde dehydrogenase (EC 1.2.1.41). Genes: proA (ECBG_01168, C9A8T8)
  L-glutamate 5-semialdehyde + phosphate + NADP(+) = L-glutamyl 5-phosphate + NADPH + H(+) [RHEA:19541]

Sub-pathway: L-proline from L-glutamate 5-semialdehyde
Step 1 of 1: pyrroline-5-carboxylate reductase (EC 1.5.1.2). Genes: proC (ECBG_01564, C9A9Y4)
  L-proline + NAD(+) = (S)-1-pyrroline-5-carboxylate + NADH + 2 H(+) [RHEA:14105]
  L-proline + NADP(+) = (S)-1-pyrroline-5-carboxylate + NADPH + 2 H(+) [RHEA:14109]

Pathway: L-proline biosynthesis (amino-acid biosynthesis) in Enterococcus casseliflavus EC20.
